A KEGG organism pathway
Organism: Meleagris gallopavo (turkey) (Eukaryotes > Animals > Birds > Galliformes)
Genes are placed on KEGG's reference pathway by orthology. The organism may not use every step.

## Reactions
- Morphine (BAN) => Morphine-3-glucuronide. Morphine + UDP-glucuronate <=> Morphine-3-glucuronide + UDP (R08262, EC 2.4.1.17). Catalysed by glucuronosyltransferase: 100549312, 100547885, 100547576, 104915473, 116217592.
- Morphine (BAN) => Morphine-6-glucuronide. Morphine + UDP-glucuronate <=> Morphine-6-glucuronide + UDP (R08263, EC 2.4.1.17). Catalysed by glucuronosyltransferase: 100549312, 100547885, 100547576, 104915473, 116217592.
- Codeine (USP) => Codeine-6-glucuronide. UDP-glucuronate + Codeine <=> UDP + Codeine-6-glucuronide (R08261, EC 2.4.1.17). Catalysed by glucuronosyltransferase: 100549312, 100547885, 100547576, 104915473, 116217592.
- Tamoxifen (INN) => Tamoxifen N-oxide. Tamoxifen + Oxygen + NADPH + H+ <=> Tamoxifen N-oxide + NADP+ + H2O (R08266, EC 1.14.13.8). Catalysed by dimethylaniline monooxygenase (N-oxide forming) / hypotaurine monooxygenase: 100540178, 100550601, 100540025, 100550448.
- Aldophosphamide => 4-Glutathionyl cyclophosphamide. Aldophosphamide + Glutathione <=> 4-Glutathionyl cyclophosphamide + H2O (R08280, EC 2.5.1.18). Catalysed by glutathione S-transferase: GSTA4 (100379163), GSTA3 (100379162), GSTA1.1 (100379158), GSTA2 (100379161), MGST1 (100547152), 100538440, 100538595, MGST3 (100546204), 100543474, MGST2 (100541198), GSTA1.3 (100379160); prostaglandin-H2 D-isomerase / glutathione transferase: HPGDS (104910670), HPGDS (100541600); glutathione S-transferase kappa 1: GSTK1 (100550632).
- Aldophosphamide => Alcophosphamide. Aldophosphamide + NADH + H+ <=> Alcophosphamide + NAD+ (R08281, EC 1.1.1.1). Catalysed by S-(hydroxymethyl)glutathione dehydrogenase / alcohol dehydrogenase: 100544708; alcohol dehydrogenase 1/7: 100545163, 104910746, 104915446.
- Aldophosphamide => Carboxyphosphamide. Aldophosphamide + NAD+ + H2O <=> Carboxyphosphamide + NADH + H+ (R08282, EC 1.2.1.5). Catalysed by aldehyde dehydrogenase (NAD(P)+): 100548954, 100548799, 100549110.
- Aldophosphamide => Carboxyphosphamide. Aldophosphamide + NADP+ + H2O <=> Carboxyphosphamide + NADPH + H+ (R08283, EC 1.2.1.5). Catalysed by aldehyde dehydrogenase (NAD(P)+): 100548954, 100548799, 100549110.
- 2-Phenyl-1,3-propanediol monocarbamate => 3-Carbamoyl-2-phenylpropionaldehyde. 2-Phenyl-1,3-propanediol monocarbamate + NAD+ <=> 3-Carbamoyl-2-phenylpropionaldehyde + NADH + H+ (R08306, EC 1.1.1.1). Catalysed by S-(hydroxymethyl)glutathione dehydrogenase / alcohol dehydrogenase: 100544708; alcohol dehydrogenase 1/7: 100545163, 104910746, 104915446.
- 3-Carbamoyl-2-phenylpropionaldehyde => 3-Carbamoyl-2-phenylpropionic acid. 3-Carbamoyl-2-phenylpropionaldehyde + NAD+ + H2O <=> 3-Carbamoyl-2-phenylpropionic acid + NADH + H+ (R08307, EC 1.2.1.5). Catalysed by aldehyde dehydrogenase (NAD(P)+): 100548954, 100548799, 100549110.
- 4-Hydroxy-5-phenyltetrahydro-1,3-oxazin-2-one => 5-Phenyl-1,3-oxazinane-2,4-dione. 4-Hydroxy-5-phenyltetrahydro-1,3-oxazin-2-one + NAD+ <=> 5-Phenyl-1,3-oxazinane-2,4-dione + NADH + H+ (R08310, EC 1.1.1.1). Catalysed by S-(hydroxymethyl)glutathione dehydrogenase / alcohol dehydrogenase: 100544708; alcohol dehydrogenase 1/7: 100545163, 104910746, 104915446.
- Didemethylcitalopram => Citalopram aldehyde. Didemethylcitalopram + H2O + Oxygen <=> Citalopram aldehyde + Ammonia + Hydrogen peroxide (R08348, EC 1.4.3.4). Catalysed by monoamine oxidase: 100540365, 100540209.
- Citalopram aldehyde => Citalopram propionic acid. Citalopram aldehyde + H2O + Oxygen <=> Citalopram propionic acid + Hydrogen peroxide (R08349, EC 1.2.3.1). Catalysed by aldehyde oxidase: AOX1 (100548803), LOC100549268 (100549268).
- Demethylcitalopram => Citalopram aldehyde. Demethylcitalopram + Oxygen + H2O <=> Citalopram aldehyde + Methylamine + Hydrogen peroxide (R08347, EC 1.4.3.4). Catalysed by monoamine oxidase: 100540365, 100540209.
- Citalopram (USP/INN) => Citalopram aldehyde. Citalopram + Oxygen + H2O <=> Citalopram aldehyde + Dimethylamine + Hydrogen peroxide (R08346, EC 1.4.3.4). Catalysed by monoamine oxidase: 100540365, 100540209.

## Compounds on the reference map, across all species
Acrolein; Morphine; Hydroxytamoxifen; Codeine; Chloroacetaldehyde; Carbamazepine; Ifosfamide; Lidocaine; Tamoxifen; Methadone; Valproic acid; Oxcarbazepine; 10-Hydroxycarbazepine; Dihydroxycarbazepine; Carbamazepine-10,11-epoxide; Felbamate; Citalopram; 4-Hydroxycyclophosphamide; 4-Ketocyclophosphamide; Aldophosphamide; Carboxyphosphamide; Phosphoramide mustard; Cyclophosphamide; Levomethadyl acetate; 2,6-Dimethylaniline; 4-Glutathionyl cyclophosphamide; Normorphine; alpha-Hydroxytamoxifen; Tamoxifen N-oxide; N-Desmethyltamoxifen; Endoxifen; N,N-Didesmethyltamoxifen; alpha-Hydroxy-N-desmethyltamoxifen; Dechloroethylcyclophosphamide; Alcophosphamide; Nornitrogen mustard; 4-Hydroxyifosfamide; 4-Ketoifosfamide; 2-Dechloroethylifosfamide; Aldoifosfamide; Carboxyifosfamide; Alcoifosfamide; Isophosphoramide mustard; 3-Hydroxylidocaine; Monoethylglycinexylidide; Glycinexylidide; 4-Hydroxy-2,6-dimethylaniline; 2-Amino-3-methylbenzoate; 3-Hydroxymonoethylglycinexylidide; Norcodeine; Codeine-6-glucuronide; Morphine-6-glucuronide; 2-Hydroxyfelbamate; p-Hydroxyfelbamate; 2-Phenyl-1,3-propanediol monocarbamate; 3-Carbamoyl-2-phenylpropionaldehyde; 3-Carbamoyl-2-phenylpropionic acid; Atropaldehyde; 4-Hydroxy-5-phenyltetrahydro-1,3-oxazin-2-one; 5-Phenyl-1,3-oxazinane-2,4-dione; 2-Hydroxycarbamazepine; 3-Hydroxycarbamazepine; 2,3-Dihydroxycarbamazepine; 2-Hydroxyiminostilbene; 2H-Dibenz[b,f]azepin-2-one; Carbamazepine-o-quinone; Citalopram N-oxide; Demethylcitalopram; Didemethylcitalopram; Citalopram propionic acid; Citalopram aldehyde; Morphine-3-glucuronide; 2-n-Propyl-4-pentenoic acid; 4-Hydroxyvalproic acid; 5-Hydroxyvalproic acid; 3-Hydroxyvalproic acid; 3-Oxovalproic acid; 2-n-Propyl-2-pentenoic acid; 2-n-Propyl-3-pentenoic acid; 2-n-Propyl-4-oxopentanoic acid; 2-Propyl-2,4-pentadienoic acid; 2-Propylsuccinic acid; 2-Propylglutaric acid; 2-Ethylidene-1,5-dimethyl-3,3-diphenylpyrrolidine; 2-Ethyl-5-methyl-3,3-diphenyl-1-pyrroline; L-alpha-Acetyl-N-normethadol; L-alpha-Acetyl-N,N-dinormethadol

Name of this pathway: Drug metabolism - cytochrome P450 - Meleagris gallopavo (turkey)
KEGG pathway mgp00982
Class: Metabolism > Xenobiotics biodegradation and metabolism
